Nitrogen metabolism - Nostocoides sp. HKS02
KEGG pathway teh00910
Organism: Nostocoides sp. HKS02 (Prokaryotes > Bacteria > Actinomycetota > Nostocoides)
The steps and any description are KEGG's general ones. This genome's genes are matched to them by orthology.
Class: Metabolism > Energy metabolism

Assimilatory nitrate reduction, nitrate => ammonia (module M00531, partly present)
1. Nitrate <=> Nitrite. Nitrite + Acceptor + H2O <=> Nitrate + Reduced acceptor (R00798, EC 1.7.99.-). Catalysed by assimilatory nitrate reductase electron transfer subunit: GKE56_01715; assimilatory nitrate reductase catalytic subunit: GKE56_01720.
2. Nitrite => Ammonia. Ammonia + 3 NAD+ + 2 H2O <=> Nitrite + 3 NADH + 3 H+ (R00787, EC 1.7.1.15). Catalysed by nitrite reductase (NADH) large subunit: nirB (GKE56_01710); nitrite reductase (NADH) small subunit: nirD (GKE56_01705).

Further reactions
* Carbamoyl phosphate => Carbamate. ATP + Carbamate <=> ADP + Carbamoyl phosphate (R01395, EC 2.7.2.2). Catalysed by carbamate kinase: GKE56_00085.
* Ammonia => L-Glutamine. ATP + L-Glutamate + Ammonia <=> ADP + Orthophosphate + L-Glutamine (R00253, EC 6.3.1.2). Catalysed by glutamine synthetase: GKE56_08280, GKE56_03085, glnA (GKE56_06690).
* L-Glutamate <=> Ammonia. L-Glutamate + NAD+ + H2O <=> 2-Oxoglutarate + Ammonia + NADH + H+ (R00243, EC 1.4.1.2). Catalysed by glutamate dehydrogenase: GKE56_01240.
* L-Glutamate <=> Ammonia. L-Glutamate + NADP+ + H2O <=> 2-Oxoglutarate + Ammonia + NADPH + H+ (R00248, EC 1.4.1.13). Catalysed by glutamate synthase (NADPH) small chain: gltD (GKE56_03675).
* L-Glutamine => L-Glutamate. 2 L-Glutamate + NADP+ <=> L-Glutamine + 2-Oxoglutarate + NADPH + H+ (R00114, EC 1.4.1.13). Catalysed by glutamate synthase (NADPH) small chain: gltD.
* CO2 => HCO3-. HCO3- + H+ <=> CO2 + H2O (R10092, EC 4.2.1.1). Catalysed by carbonic anhydrase: GKE56_10175.
* 2-Nitropropane => Nitrite. Ethylnitronate + Oxygen + Reduced FMN <=> Acetaldehyde + Nitrite + FMN + H2O (R00025, EC 1.13.12.16). Catalysed by nitronate monooxygenase: GKE56_02450.
* Formamide => Ammonia + Formate. Formamide + H2O <=> Formate + Ammonia (R00524, EC 3.5.1.49). Catalysed by formamidase: GKE56_14340.

Other genes on the map
* GKE56_01725: MFS transporter [K02575]
